Organism: Bipolaris zeicola 26-R-13. Proteins placed by automatic annotation (unreviewed entries).

Member. Genes: COCCADRAFT_9710 (W6XQB2)
  ATP + H2O = ADP + phosphate + H(+) [RHEA:13065]
Other members. Genes: MEF1 (COCCADRAFT_32146, W6YM17)

Pathway: polypeptide chain elongation (protein biosynthesis) in Bipolaris zeicola 26-R-13.
